phosphatidylglycerol biosynthesis I (plastidic)

Organism: Zea mays Ki3
Source: MaizeGDB_E2P2_Ki3 E2P2 pathway table (computationally predicted pathway/genome database)

Reaction steps:
[CDP-diacylglycerol biosynthesis II]
1. glycerone phosphate + NAD(P)H + H+ => sn-glycerol 3-phosphate + NAD(P)+ (EC 1.1.1.94; GLYC3PDEHYDROGBIOSYN-RXN)
   no enzyme is linked to this step in the database
2. an acyl-[acyl-carrier protein] + sn-glycerol 3-phosphate => a 2-lysophosphatidate + a soluble [acyl-carrier protein] (EC 2.3.1.15; RXN-10462)
   enzyme: glycerol-3-phosphate 1-O-acyltransferase, encoded by Zm00029ab005620, Zm00029ab025160, Zm00029ab049910, Zm00029ab058100, Zm00029ab065180, Zm00029ab119240, Zm00029ab131520, Zm00029ab141690, Zm00029ab164890, Zm00029ab179230, Zm00029ab232940, Zm00029ab303690, Zm00029ab338760, Zm00029ab362940, Zm00029ab366580, Zm00029ab374380, Zm00029ab413230
3. a 2-lysophosphatidate + an acyl-[acyl-carrier protein] => a phosphatidate + a soluble [acyl-carrier protein] (EC 2.3.1.51; 1-ACYLGLYCEROL-3-P-ACYLTRANSFER-RXN)
   enzyme: 1-acylglycerol-3-phosphate O-acyltransferase, encoded by Zm00029ab106010, Zm00029ab118470, Zm00029ab156710, Zm00029ab171980, Zm00029ab228510, Zm00029ab305970
4. CTP + a phosphatidate + H+ => a CDP-diacylglycerol + diphosphate (EC 2.7.7.41; CDPDIGLYSYN-RXN)
   enzyme: phosphatidate cytidylyltransferase, encoded by Zm00029ab100790, Zm00029ab102820, Zm00029ab157980, Zm00029ab208760, Zm00029ab216240, Zm00029ab239160, Zm00029ab386570
5. a CDP-diacylglycerol + sn-glycerol 3-phosphate => CMP + a phosphatidylglycerophosphate + H+ (EC 2.7.8.5; PHOSPHAGLYPSYN-RXN)
   enzyme: CDP-diacylglycerol--glycerol-3-phosphate 1-phosphatidyltransferase, encoded by Zm00029ab156200
6. a phosphatidylglycerophosphate + H2O => a phosphatidylglycerol + phosphate (EC 3.1.3.27; PGPPHOSPHA-RXN)
   enzyme: phosphatidylglycerophosphatase, encoded by Zm00029ab155980

Genes (32): Zm00029ab005620, Zm00029ab025160, Zm00029ab049910, Zm00029ab058100, Zm00029ab065180, Zm00029ab119240, Zm00029ab131520, Zm00029ab141690, Zm00029ab164890, Zm00029ab179230, Zm00029ab232940, Zm00029ab303690, Zm00029ab338760, Zm00029ab362940, Zm00029ab366580, Zm00029ab374380, Zm00029ab413230, Zm00029ab106010, Zm00029ab118470, Zm00029ab156710, Zm00029ab171980, Zm00029ab228510, Zm00029ab305970, Zm00029ab100790, Zm00029ab102820, Zm00029ab157980, Zm00029ab208760, Zm00029ab216240, Zm00029ab239160, Zm00029ab386570, Zm00029ab156200, Zm00029ab155980

Identifier: PWY4FS-7
Pathway class: Phosphatidylglycerol Biosynthesis
Sub-pathways: CDP-diacylglycerol biosynthesis II
Evidence in the reference record: computational

Summary (from the reference record of this pathway):
This pathway occurs in the plastid. Plastid envelop and thylakoid membranes are predominated by glycolipids. Phosphatidylglycerol is the the only phospholipid found in chloroplast thylakoids, and is critical for the structural and functional integrity of the thylakoid membranes. In this pathway, phosphatidylglycerol is assembled de novo from the newly synthesized fatty acids (acyl-ACPs) within the plastid. It is also referred as the prokaryotic pathway. In Arabidopsis, this pathway accounts for about 85% of phosphatidylglycerol in the plastid.
